Hopanoid biosynthesis in Streptomyces luteoverticillatus

Class: Secondary metabolite biosynthesis. Proteins placed by automatic annotation (unreviewed entries).

Other members. Genes: EKH77_27145 (A0A3Q9FXN0), shc (EKH77_26625, A0A3Q9G347)
